DTDP-L-rhamnose biosynthesis in Thioclava atlantica

Class: Carbohydrate biosynthesis. Proteins placed by automatic annotation (unreviewed entries).

Member: dTDP-4-dehydrorhamnose 3,5-epimerase (EC 5.1.3.13). Genes: DW2_09201 (A0A085TWP3)
  dTDP-4-dehydro-6-deoxy-alpha-D-glucose = dTDP-4-dehydro-beta-L-rhamnose [RHEA:16969]
Member: dTDP-4-dehydrorhamnose reductase (EC 1.1.1.133). Genes: DW2_09191 (A0A085TWP1)
  dTDP-beta-L-rhamnose + NADP(+) = dTDP-4-dehydro-beta-L-rhamnose + NADPH + H(+) [RHEA:21796]
